EMBL GEMs Paracoccus aminovorans HPD 2: genome-scale metabolic model of Paracoccus aminovorans HPD 2
Built automatically with CarveMe from the RefSeq genome (Machado et al. 2018, PMID 30192979).

The model has 1779 reactions, 1248 metabolites and 933 genes. Metabolites by compartment: cytosol 886, periplasm 202, extracellular space 160.
The model file names no subsystems; reactions are grouped by the subsystem or pathway that their identifiers have in BiGG, VMH, KEGG or MetaCyc, so a group may be only a fragment of its pathway.

Subsystems (reactions, genes):
- Exchange and demand reactions: 160, 0
- Transport, Inner Membrane: 152, 117
- Cofactor and Prosthetic Group Biosynthesis: 141, 118
- Cell Envelope Biosynthesis: 118, 50
- Glycerophospholipid metabolism: 114, 15
- Alternate Carbon Metabolism: 103, 94
- Nucleotide Salvage Pathway: 93, 51
- Transport, Outer Membrane Porin: 83, 3
- Transport: 72, 67
- Membrane Lipid Metabolism: 53, 32
- Inorganic Ion Transport and Metabolism: 41, 34
- Transport, extracellular: 35, 21
- Arginine and proline metabolism: 32, 32
- Oxidative Phosphorylation: 28, 36
- Murein Recycling: 26, 21
- PHAs Metabolism: 20, 2
- Purine and Pyrimidine Biosynthesis: 20, 20
- Glycolysis / Gluconeogenesis: 20, 29
- Tyrosine, Tryptophan, and Phenylalanine Metabolism: 20, 27
- Transport, Outer Membrane: 18, 6
- Valine, leucine, and isoleucine metabolism: 18, 16
- Lysine metabolism: 16, 11
- Reactions with no subsystem: 16, 12
- Histidine metabolism: 16, 17
- Methionine Metabolism: 15, 14
- Folate Metabolism: 15, 17
- Pentose phosphate pathway: 13, 14
- Threonine and Lysine Metabolism: 12, 15
- Pyruvate metabolism: 11, 10
- Lipopolysaccharide Biosynthesis / Recycling: 11, 9
- Murein Biosynthesis: 11, 10
- Carbohydrates and related molecules: 10, 4
- Membrane Metabolism: 10, 1
- Citric Acid Cycle: 9, 10
- Cysteine Metabolism: 9, 19
- Amino acids and related molecules: 9, 6
- Glycine and Serine Metabolism: 8, 12
- Nitrogen metabolism: 8, 8
- 4 hydroxyphenylacetate catabolism: 7, 4
- Nucleotides and nucleic acids: 7, 6
- Vitamins and Cofactor Biosynthesis: 7, 5
- Valine, leucine and isoleucine degradation: 7, 6
- Phosphate and sulfur: 7, 1
- Tyrosine metabolism: 6, 5
- Alanine and Aspartate Metabolism: 6, 10
- Fatty Acid Metabolism: 6, 0
- Anaplerotic Reactions: 6, 8
- Aromatic Compounds Degradation, B Ketoadipate pathway: 5, 2
- Lipids: 5, 3
- Amino Acid Metabolism: 5, 5
- Central Metabolism: 5, 8
- NAD Metabolism: 5, 4
- Nucleotides: 4, 2
- Sulfur metabolism: 4, 5
- Glutamate metabolism: 4, 10
- Glyoxylate and dicarboxylate metabolism: 4, 8
- Methylglyoxal Metabolism: 4, 5
- Fatty Acid Degradation: 3, 6
- Propanoate metabolism: 3, 2
- Butanoate metabolism: 3, 4
- TCA cycle: 3, 4
- Other Amino Acid Metabolism: 3, 4
- Energy Metabolism: 3, 1
- Membrane bioenergetics: 3, 1
- Folate biosynthesis: 3, 2
- Pyrimidine catabolism: 3, 2
- Polyprenyl Metabolism: 3, 2
- Fatty acid activation: 3, 4
- Fructose and mannose metabolism: 3, 3
- Galactose metabolism: 3, 0
- Glyoxylate Metabolism: 3, 2
- Glycine, serine, alanine, and threonine metabolism: 3, 5
- Pyrimidine metabolism: 3, 2
- Pentose and glucuronate interconversions: 3, 3
- Nucleotide Metabolism: 2, 2
- 1 2 Propanediol Catabolism: 2, 2
- Purine metabolism: 2, 2
- Glycine, serine and threonine metabolism: 2, 3
- Alternate Carbon and Nitrogen source, Amines and Polyamines Metabolism: 2, 3
- Aromatic Compound degradation: 2, 0
- Putative Transporters: 2, 1
- Glycerolipid metabolism: 2, 4
- Riboflavin metabolism: 2, 3
- Sugar Metabolism: 2, 2
- Biomass and maintenance functions: 2, 2
- Gluconeogenesis: 2, 1
- Respiration: 2, 2
- Benzoate degradation: 1, 3
- Urea cycle and metabolism of amino groups: 1, 1
- Coenzymes and prosthetic groups: 1, 1
- Purine metabolism (De novo): 1, 2
- IMP Biosynthesis: 1, 2
- Stickland Reaction: 1, 1
- Redox Metabolism: 1, 2
- Phenylacetyl-CoA pathway: 1, 4
- Fatty acid synthesis: 1, 0
- Methane metabolism: 1, 3
- Photosynthesis: 1, 0
- Glycolysis: 1, 2
- One carbon pool by folate: 1, 2
- Terpenoid backbone biosynthesis: 1, 1
- Channel-type facilitator: 1, 5
- Inositol phosphate metabolism: 1, 0
- Inositol Metabolism: 1, 1
- Starch and sucrose metabolism: 1, 0
- Other: 1, 0
- Glutathione metabolism: 1, 2
- Aromatic Acid Breakdown: 1, 1
- Phenylalanine metabolism: 1, 5
- Vitamin B6 metabolism: 1, 1
- Secondary transporters: 1, 0
- Cofactor Metabolism: 1, 0
- Alanine, aspartate and glutamate metabolism: 1, 1
- Oxidoreduction of electron transfer metabolites: 1, 1
- SUCC transport: 1, 1
- Cofactor and Prosthetic Group Metabolism: 1, 3
- Tryptophan metabolism: 1, 5
- UREA CYCLE: 1, 3
- Aromatic Compounds Degradation, Toluene Pathway: 1, 0

Biomass reaction Biomass reaction: 0.000215957 10-Formyltetrahydrofolate + 0.497466 L-Alanine + 0.000215957 S-Adenosyl-L-methionine + 0.286451 L-Arginine + 0.233442 L-Asparagine + 0.233442 L-Aspartate + 52.4155 ATP + 0.00504062 Calcium + 0.00504062 Chloride + 0.000557809 Coenzyme A + 9.68419e-05 Co2+ + 0.129292 CTP + 0.000686609 Cu2+ + 0.0886878 L-Cysteine + 0.0253397 DATP + 0.0261638 DCTP + 0.0261638 DGTP + 0.0253397 DTTP + 0.000215957 Flavin adenine dinucleotide oxidized + 0.00650293 Fe2+ + 0.00756142 Fe3+ + 0.254849 L-Glutamine + 0.254849 L-Glutamate + 0.59329 Glycine + 0.208303 GTP + 47.0666 H2O + 0.0917461 L-Histidine + 0.281354 L-Isoleucine + 0.189029 Potassium + 0.436303 L-Leucine + 0.332324 L-Lysine + 0.148832 L-Methionine + 0.00840103 Magnesium + 0.000215957 5,10-Methylenetetrahydrofolate + 0.000669178 Mn2+ + 9.68419e-05 Menaquinol 8 + 0.00177318 Nicotinamide adenine dinucleotide + 0.000432883 Nicotinamide adenine dinucleotide phosphate + 0.179414 L-Phenylalanine + 0.214074 L-Proline + 0.000215957 Pyridoxal 5'-phosphate + 0.000215957 Riboflavin + 0.208977 L-Serine + 0.004201 Sulfate + 0.000215957 5,6,7,8-Tetrahydrofolate + 0.000215957 Thiamine diphosphate + 0.245675 L-Threonine + 0.0550478 L-Tryptophan + 0.133541 L-Tyrosine + 0.0968419 Undecaprenyl-diphospho-N-acetylmuramoyl-(N-acetylglucosamine)-L-ala-D-glu-meso-2,6-diaminopimeloyl-D-ala-D-ala + 0.139553 UTP + 0.409798 L-Valine + 0.000330231 Zinc => 52.2462 ADP + 52.2462 H+ + 52.242 Phosphate + 0.749462 Diphosphate